Organism: Galbibacter orientalis DSM 19592. Proteins placed by automatic annotation (unreviewed entries).

Member: N-acetylmuramic acid 6-phosphate etherase (EC 4.2.1.126). Genes: murQ (JoomaDRAFT_3157, I3C911)
  N-acetyl-D-muramate 6-phosphate + H2O = N-acetyl-D-glucosamine 6-phosphate + (R)-lactate [RHEA:26410]

Pathway: N-acetylmuramate degradation (amino-sugar metabolism) in Galbibacter orientalis DSM 19592.
